Pyruvate oxidation in Maritalea myrionectae HL2708#5

Genome GCF_003433515.1 (Alphaproteobacteria); 5 of 10 orthologous groups present.

- AcoB, Pyruvate/2-oxoglutarate/acetoin dehydrogenase complex, dehydrogenase (E1) component, beta subunit (COG0022; EC 1.2.4.1): MXMO3_RS00565 (WP_027835668.1, 338 aa), MXMO3_RS04855 (WP_117395139.1, 331 aa), MXMO3_RS10350 (WP_027835305.1, 465 aa)
- AceF, Pyruvate/2-oxoglutarate dehydrogenase complex, dihydrolipoamide acyltransferase (E2) component (COG0508; EC 2.3.1.12): MXMO3_RS00570 (WP_117394604.1, 542 aa), MXMO3_RS02245 (WP_117394809.1, 515 aa), MXMO3_RS04840 (WP_117395136.1, 298 aa), MXMO3_RS04850 (WP_117395138.1, 349 aa), MXMO3_RS10350 (WP_027835305.1, 465 aa), MXMO3_RS10355 (WP_027835306.1, 448 aa)
- PorG, Pyruvate:ferredoxin oxidoreductase or related 2-oxoacid:ferredoxin oxidoreductase, gamma subunit (COG1014; EC 1.2.7.1): MXMO3_RS05645 (WP_117395228.1, 512 aa), MXMO3_RS15755 (WP_117396491.1, 1129 aa)
- AcoA, TPP-dependent pyruvate or acetoin dehydrogenase subunit alpha (COG1071; EC 1.2.4.1): MXMO3_RS00560 (WP_117396660.1, 415 aa), MXMO3_RS04860 (WP_117395140.1, 335 aa), MXMO3_RS10345 (WP_245985836.1, 321 aa)
- AceE, Pyruvate dehydrogenase complex, dehydrogenase (E1) component (COG2609; EC 1.2.4.1): MXMO3_RS06870 (WP_117395385.1, 795 aa)
Not found in this genome: PorA (COG0674), PorB (COG1013), PorD (COG1144), PflD (COG1882), PDC1 (COG3961)
